EMBL GEMs Niabella soli DSM 19437 JS13 8 DSM 19437: Amino Acid Metabolism
Organism: Niabella soli DSM 19437 JS13 8 DSM 19437
3 reactions and 3 genes.
The model file names no subsystems; reactions are grouped by the subsystem or pathway that their identifiers have in BiGG, VMH, KEGG or MetaCyc, so a group may be only a fragment of its pathway.

1. L-alanine dehydrogenase (ALAD_L), EC 1.4.1.1
   L-Alanine + H2O + NAD+ -> H+ + NADH + Ammonium + Pyruvate  (cytosol)
   Genes: WP_008586378.1

2. PUTA3, EC 1.2.1.88
   L-Glutamate 5-semialdehyde + H2O + NAD+ -> L-Glutamate + 2 H+ + NADH  (cytosol)
   Genes: WP_008583842.1

3. Ornithine transacetylase (ORNTAC), EC 2.3.1.35
   N2-Acetyl-L-ornithine + L-Glutamate <-> N-Acetyl-L-glutamate + Ornithine  (cytosol)
   Genes: WP_008583570.1

Genes: WP_008586378.1, WP_008583570.1, WP_008583842.1